Myo-inositol degradation into D-glucuronate in Exophiala oligosperma

Class: Polyol metabolism. Proteins placed by automatic annotation (unreviewed entries).

Sub-pathway: D-glucuronate from myo-inositol
Step 1 of 1: inositol oxygenase (EC 1.13.99.1). Genes: PV06_09576 (A0A0D2DSK1)
  myo-inositol + O2 = D-glucuronate + H2O + H(+) [RHEA:23696]
